Protein modification > phosphorylation > STE protein kinase superfamily
Aquilegia oxysepala, MapMan bin assignment (PLAZA 5.0)

Identifier: 18.4.2
Parent bin: Protein modification > phosphorylation
Child terms with annotated genes: Protein modification > phosphorylation > STE protein kinase superfamily > protein kinase (MAPKK) (6); Protein modification > phosphorylation > STE protein kinase superfamily > protein kinase (MAP3K-MEKK) (13); Protein modification > phosphorylation > STE protein kinase superfamily > protein kinase (MAP4K) (7); Protein modification > phosphorylation > STE protein kinase superfamily > protein kinase (MAP3K-WNK) (12)

Protein modification > phosphorylation > STE protein kinase superfamily > protein kinase (MAPKK) (6):
Aqoxy7G04017, Aqoxy3G02218, Aqoxy5G03809, Aqoxy2G02433, Aqoxy7G03144, Aqoxy3G04066

Protein modification > phosphorylation > STE protein kinase superfamily > protein kinase (MAP3K-MEKK) (13):
Aqoxy1G03107, Aqoxy1G03375, Aqoxy4G02492, Aqoxy5G00507, Aqoxy5G01211, Aqoxy5G02436, Aqoxy6G00118, Aqoxy6G00355, Aqoxy6G00885, Aqoxy6G01295, Aqoxy6G01298, Aqoxy7G00287, Aqoxy7G03614

Protein modification > phosphorylation > STE protein kinase superfamily > protein kinase (MAP4K) (7):
Aqoxy2G03597, Aqoxy3G03651, Aqoxy7G00026, Aqoxy3G02943, Aqoxy3G01037, Aqoxy1G02338, Aqoxy7G02498

Protein modification > phosphorylation > STE protein kinase superfamily > protein kinase (MAP3K-WNK) (12):
Aqoxy1G01932 Aqoxy1G03537 Aqoxy1G04010 Aqoxy2G00717 Aqoxy2G03386 Aqoxy3G03790 Aqoxy4G02204 Aqoxy5G00476 Aqoxy5G01276 Aqoxy5G02145 Aqoxy5G03735 Aqoxy7G03811
